suberin monomers biosynthesis

Organism: Zea mays Oh7B
Source: MaizeGDB_E2P2_Oh7B E2P2 pathway table (computationally predicted pathway/genome database)

Steps:
1. L-phenylalanine => trans-cinnamate + ammonium (EC 4.3.1.25, 4.3.1.24; PHENYLALANINE-AMMONIA-LYASE-RXN)
   no enzyme is linked to this step in the database
2. H+ + trans-cinnamate + dioxygen + NADPH => H2O + NADP+ + 4-coumarate (EC 1.14.13.11; TRANS-CINNAMATE-4-MONOOXYGENASE-RXN)
   no enzyme is linked to this step in the database
3. H+ + 4-coumarate + NADPH + dioxygen => trans-caffeate + H2O + NADP+ (EC 1.14.14.96; RXN-1103)
   no enzyme is linked to this step in the database
4. trans-caffeate + coenzyme A + ATP => (E)-caffeoyl-CoA + AMP + diphosphate (EC 6.2.1.12; RXN-1126)
   enzyme: 4-coumarate--CoA ligase, encoded by Zm00038ab002500, Zm00038ab004650, Zm00038ab041820, Zm00038ab050290, Zm00038ab180740, Zm00038ab180750, Zm00038ab190720, Zm00038ab238270, Zm00038ab305450, Zm00038ab406060, Zm00038ab420260
5. S-adenosyl-L-methionine + (E)-caffeoyl-CoA => H+ + feruloyl-CoA + S-adenosyl-L-homocysteine (EC 2.1.1.104; CAFFEOYL-COA-O-METHYLTRANSFERASE-RXN)
   enzyme: caffeoyl-CoA O-methyltransferase, encoded by Zm00038ab103890, Zm00038ab202570, Zm00038ab202580, Zm00038ab268600, Zm00038ab277880, Zm00038ab391400, Zm00038ab426390
6. S-adenosyl-L-methionine + trans-caffeate => H+ + ferulate + S-adenosyl-L-homocysteine (EC 2.1.1.68; RXN-1104)
   enzyme: caffeate O-methyltransferase, encoded by Zm00038ab175110
   follows step 3
7. ferulate + ATP + coenzyme A => feruloyl-CoA + AMP + diphosphate (EC 6.2.1.34; 6.2.1.34-RXN)
   no enzyme is linked to this step in the database
8. feruloyl-CoA + tyramine => H+ + N-feruloyltyramine + coenzyme A (EC 2.3.1.110; TYRAMINE-N-FERULOYLTRANSFERASE-RXN)
   no enzyme is linked to this step in the database
   follows step 5
9. oleoyl-CoA + H2O => H+ + oleate + coenzyme A (EC 3.1.2.2; RXN-9666)
   enzyme: palmitoyl-CoA hydrolase, encoded by Zm00038ab105040, Zm00038ab148220, Zm00038ab439800
10. oleate + dioxygen + a reduced [NADPH-hemoprotein reductase] => 18-hydroxyoleate + an oxidized [NADPH-hemoprotein reductase] + H2O (EC 1.14.14.80; RXN-16400)
   no enzyme is linked to this step in the database
11. 18-hydroxyoleate + NADP+ => 18-oxo-oleate + NADPH + H+ (EC 1.1.1; RXN-16416)
   no enzyme is linked to this step in the database
12. 18-oxo-oleate + NADP+ + H2O => α,ω-9Z-octadecenedioate + NADPH + 2 H+ (EC 1.2.1; RXN-16417)
   no enzyme is linked to this step in the database
13. α,ω-9Z-octadecenedioate + coenzyme A + ATP => ω-carboxy-(9Z)-octadec-9-enoyl-CoA + diphosphate + AMP (EC 6.2.1.3; RXN-16418)
   no enzyme is linked to this step in the database
14. palmitoyl-CoA + H2O => H+ + palmitate + coenzyme A (EC 3.1.2.2; PALMITOYL-COA-HYDROLASE-RXN)
   no enzyme is linked to this step in the database
15. palmitate + dioxygen + a reduced [NADPH-hemoprotein reductase] => 16-hydroxypalmitate + an oxidized [NADPH-hemoprotein reductase] + H2O (EC 1.14.14.80; RXN-16398)
   no enzyme is linked to this step in the database
16. 16-hydroxypalmitate + coenzyme A + ATP => 16-hydroxypalmitoyl-CoA + diphosphate + AMP (EC 6.2.1.3; RXN-16389)
   enzyme: long-chain-fatty-acid--CoA ligase, encoded by Zm00038ab084810, Zm00038ab096000, Zm00038ab121450, Zm00038ab140190, Zm00038ab155140, Zm00038ab159810, Zm00038ab159960, Zm00038ab161140, Zm00038ab198960, Zm00038ab199700, Zm00038ab204000, Zm00038ab205140, Zm00038ab238270, Zm00038ab373720, Zm00038ab380290, Zm00038ab383300, Zm00038ab392360, Zm00038ab427420, Zm00038ab444560
17. docosanoyl-CoA + NADPH + dioxygen + H+ => 22-hydroxy-docosanoyl-CoA + NADP+ + H2O (EC 1.14.13; RXN-12155)
   no enzyme is linked to this step in the database
18. 22-hydroxy-docosanoyl-CoA + NADP+ => 22-oxo-docosanoyl-CoA + NADPH + H+ (EC 1.1.1; RXN-12156)
   no enzyme is linked to this step in the database
19. 22-oxo-docosanoyl-CoA + NADP+ + H2O => 22-carboxy-docosanoyl-CoA + NADPH + 2 H+ (EC 1.2.1; RXN-12157)
   no enzyme is linked to this step in the database

Genes (40): Zm00038ab002500, Zm00038ab004650, Zm00038ab041820, Zm00038ab050290, Zm00038ab180740, Zm00038ab180750, Zm00038ab190720, Zm00038ab238270, Zm00038ab305450, Zm00038ab406060, Zm00038ab420260, Zm00038ab103890, Zm00038ab202570, Zm00038ab202580, Zm00038ab268600, Zm00038ab277880, Zm00038ab391400, Zm00038ab426390, Zm00038ab175110, Zm00038ab105040, Zm00038ab148220, Zm00038ab439800, Zm00038ab084810, Zm00038ab096000, Zm00038ab121450, Zm00038ab140190, Zm00038ab155140, Zm00038ab159810, Zm00038ab159960, Zm00038ab161140, Zm00038ab198960, Zm00038ab199700, Zm00038ab204000, Zm00038ab205140, Zm00038ab373720, Zm00038ab380290, Zm00038ab383300, Zm00038ab392360, Zm00038ab427420, Zm00038ab444560

Identifier: PWY-1121
Pathway class: Metabolic Clusters; Plant Cell Structures
Linked pathways: docosanoyl-CoA -> very long chain fatty acid biosynthesis II; palmitoyl-CoA -> palmitate biosynthesis II (bacteria and plants); oleoyl-CoA -> oleate biosynthesis I (plants); L-phenylalanine -> L-phenylalanine biosynthesis II
Evidence in the reference record: experimental
References: PMID 19525321

Summary (from the reference record of this pathway):
Suberin is a polymeric plant cell wall constituent mainly found in the epidermal tissues of underground plant parts. Suberin consists of two domains, a polyaromatic and a polyaliphatic domain. The polyaromatics are predominately located within the primary cell wall, and the polyaliphatics are located between the primary cell wall and the plasmalemma. The two domains are supposed to be cross-linked. The exact qualitative and quantitative composition of suberin monomers varies in different species. The major monomers found in the potato tuber polyaliphatics are ω-hydroxyacids (mainly 18-hydroxyoleate) and α,ω-diacids (mainly octadecenedioate). The monomers of the polyaromatics are hydroxycinnamic acids and derivatives. N-feruloyltyramine is a major aromatic monomer found in suberized potato tubers. In addition to the aromatics and aliphatics components, glycerol has been reported a major suberin component in potato. The role of glycerol is proposed to interlink aliphatic monomers, and possibly also to link polyaliphatics to polyaromatics, during suberin polymer assembly. The polymerization step of aromatic monomers has been shown to involve a peroxidase reaction. Note that the biosynthesis of suberin aliphatic monomers shares the same upstream reactions with cutin biosynthesis, and the biosynthesis of aromatics shares the same upstream reactions with lignin biosynthesis. Although both suberin and cutin contain aliphatic monomers, suberin differs from cutin by the chain length of aliphatic monomers, which can range from C16 to C32. The pathway depicted here represents the biosynthesis of the major suberin monomers, namely 18-hydroxyoleate, octadecenedioate, and N-feruloyltyramine, characterized in potato, as well as very long chain aliphatic monomers found in many plants.
